Pathway: Amino sugar and nucleotide sugar metabolism - Phytohabitans suffuscus
KEGG pathway psuu00520
Organism: Phytohabitans suffuscus (Prokaryotes > Bacteria > Actinomycetota > Phytohabitans)
The steps and any description are KEGG's general ones. This genome's genes are matched to them by orthology.
Class: Metabolism > Glycan biosynthesis and metabolism

UDP-MurNAc biosynthesis, Fru-6P => UDP-MurNAc (module M00995, complete in this genome)
1. D-Fructose 6-phosphate => D-Glucosamine 6-phosphate. L-Glutamine + D-Fructose 6-phosphate <=> L-Glutamate + D-Glucosamine 6-phosphate (R00768, EC 2.6.1.16). Catalysed by glutamine---fructose-6-phosphate transaminase (isomerizing): glmS (Psuf_041100), Psuf_043520.
2. D-Glucosamine 6-phosphate <=> alpha-D-Glucosamine 1-phosphate. alpha-D-Glucosamine 1-phosphate <=> D-Glucosamine 6-phosphate (R02060, EC 5.4.2.10). Catalysed by phosphoglucosamine mutase: glmM (Psuf_041070).
3. alpha-D-Glucosamine 1-phosphate => N-Acetyl-alpha-D-glucosamine 1-phosphate. Acetyl-CoA + alpha-D-Glucosamine 1-phosphate <=> CoA + N-Acetyl-alpha-D-glucosamine 1-phosphate (R05332, EC 2.3.1.157). Catalysed by bifunctional UDP-N-acetylglucosamine pyrophosphorylase / glucosamine-1-phosphate N-acetyltransferase: Psuf_026380.
4. N-Acetyl-alpha-D-glucosamine 1-phosphate => UDP-N-acetyl-alpha-D-glucosamine. UTP + N-Acetyl-alpha-D-glucosamine 1-phosphate <=> Diphosphate + UDP-N-acetyl-alpha-D-glucosamine (R00416, EC 2.7.7.23). Catalysed by bifunctional UDP-N-acetylglucosamine pyrophosphorylase / glucosamine-1-phosphate N-acetyltransferase: Psuf_026380.
5. UDP-N-acetyl-alpha-D-glucosamine => UDP-N-acetyl-3-(1-carboxyvinyl)-D-glucosamine. Phosphoenolpyruvate + UDP-N-acetyl-alpha-D-glucosamine <=> UDP-N-acetyl-3-(1-carboxyvinyl)-D-glucosamine + Orthophosphate (R00660, EC 2.5.1.7). Catalysed by UDP-N-acetylglucosamine 1-carboxyvinyltransferase: murA_1 (Psuf_013220), murA_2 (Psuf_019540).
6. UDP-N-acetyl-3-(1-carboxyvinyl)-D-glucosamine => UDP-N-acetylmuramate. UDP-N-acetylmuramate + NAD+ <=> UDP-N-acetyl-3-(1-carboxyvinyl)-D-glucosamine + NADH + H+ (R03191, EC 1.3.1.98). Catalysed by UDP-N-acetylmuramate dehydrogenase: murB (Psuf_027850). Alternatively: UDP-N-acetylmuramate + NADP+ <=> UDP-N-acetyl-3-(1-carboxyvinyl)-D-glucosamine + NADPH + H+ (R03192, EC 1.3.1.98). Catalysed by UDP-N-acetylmuramate dehydrogenase: murB.

UDP-Glc biosynthesis, Glc => UDP-Glc (module M00549, complete in this genome)
1. alpha-D-Glucose => alpha-D-Glucose 6-phosphate. ATP + alpha-D-Glucose <=> ADP + alpha-D-Glucose 6-phosphate (R01786, EC 2.7.1.2). Catalysed by glucokinase: Psuf_092570, Psuf_012760, Psuf_028710, Psuf_065060. Alternatively: Polyphosphate + alpha-D-Glucose <=> Polyphosphate + alpha-D-Glucose 6-phosphate (R02189, EC 2.7.1.63). Catalysed by polyphosphate glucokinase: Psuf_009050.
2. alpha-D-Glucose 6-phosphate <=> D-Glucose 1-phosphate. D-Glucose 1-phosphate <=> alpha-D-Glucose 6-phosphate (R00959, EC 5.4.2.2). Catalysed by phosphoglucomutase: Psuf_023640.
3. D-Glucose 1-phosphate <=> UDP-glucose. UTP + D-Glucose 1-phosphate <=> Diphosphate + UDP-glucose (R00289, EC 2.7.7.9). Catalysed by UTP--glucose-1-phosphate uridylyltransferase: Psuf_026750.

GDP-D-Rha4N biosynthesis, Fru-6P => GDP-D-Rha4N (module M01006, complete in this genome)
1. D-Fructose 6-phosphate <=> D-Mannose 6-phosphate. D-Mannose 6-phosphate <=> D-Fructose 6-phosphate (R00772, EC 5.3.1.8). Catalysed by mannose-6-phosphate isomerase: manA_2 (Psuf_083340), manA_1 (Psuf_012170), Psuf_023590; glucose/mannose-6-phosphate isomerase: Psuf_023610.
2. D-Mannose 6-phosphate <=> D-Mannose 1-phosphate (R01818, EC 5.4.2.8). Catalysed by phosphomannomutase: Psuf_025810.
3. D-Mannose 1-phosphate <=> GDP-mannose. GTP + D-Mannose 1-phosphate <=> Diphosphate + GDP-mannose (R00885, EC 2.7.7.13). Catalysed by mannose-1-phosphate guanylyltransferase: Psuf_092520; mannose-1-phosphate guanylyltransferase: Psuf_024100.
4. GDP-mannose => GDP-4-dehydro-6-deoxy-D-mannose. GDP-mannose <=> GDP-4-dehydro-6-deoxy-D-mannose + H2O (R00888, EC 4.2.1.47). Catalysed by GDPmannose 4,6-dehydratase: gmd (Psuf_083460), gmdA (Psuf_011640).
5. GDP-4-dehydro-6-deoxy-D-mannose => GDP-4-amino-4,6-dideoxy-alpha-D-mannose. GDP-4-amino-4,6-dideoxy-alpha-D-mannose + 2-Oxoglutarate <=> GDP-4-dehydro-6-deoxy-D-mannose + L-Glutamate (R10460, EC 2.6.1.102). Catalysed by perosamine synthetase: per (Psuf_011620).

UDP-Xyl/L-Ara biosynthesis, UDP-Glc => UDP-Xyl => UDP-L-Ala (module M00997, partly present)
1. UDP-glucose => UDP-glucuronate. UDP-glucose + H2O + 2 NAD+ <=> UDP-glucuronate + 2 NADH + 2 H+ (R00286, EC 1.1.1.22). Catalysed by UDPglucose 6-dehydrogenase: Psuf_086890, Psuf_024190.
2. UDP-glucuronate => UDP-D-xylose. UDP-glucuronate <=> UDP-D-xylose + CO2 (R01384, EC 4.1.1.35). Catalysed by UDP-glucuronate decarboxylase: Psuf_088810.
3. UDP-D-xylose <=> UDP-L-arabinose. Reaction R01473. No gene is listed for this step.

Further reactions
alpha-D-Galactose 1-phosphate <=> UDP-alpha-D-galactose. UDP-glucose + alpha-D-Galactose 1-phosphate <=> D-Glucose 1-phosphate + UDP-alpha-D-galactose (R00955, EC 2.7.7.12). Catalysed by UDPglucose--hexose-1-phosphate uridylyltransferase: Psuf_041930.
UDP-glucose <=> UDP-alpha-D-galactose (R00291, EC 5.1.3.2). Catalysed by UDP-glucose 4-epimerase: galE_1 (Psuf_033750), Psuf_046930, Psuf_064320, Psuf_011520, Psuf_026270, Psuf_027610.
Chitin => N-Acetyl-D-glucosamine. Chitin + H2O <=> N-Acetyl-D-glucosamine + Chitin (R01206, EC 3.2.1.14). Catalysed by chitinase: Psuf_044340, Psuf_044570, Psuf_076560, Psuf_089480, Psuf_012520.
N-Acetyl-D-glucosamine 6-phosphate => D-Glucosamine 6-phosphate. N-Acetyl-D-glucosamine 6-phosphate + H2O <=> D-Glucosamine 6-phosphate + Acetate (R02059, EC 3.5.1.25). Catalysed by N-acetylglucosamine-6-phosphate deacetylase: nagA (Psuf_028700).
Chitin => Chitobiose. Chitin + H2O <=> Chitobiose + Chitin (R02334, EC 3.2.1.14). Catalysed by chitinase: Psuf_044340, Psuf_044570, Psuf_076560, Psuf_089480, Psuf_012520.
Chitobiose => N-Acetyl-D-glucosamine. Chitobiose + H2O <=> 2 N-Acetyl-D-glucosamine (R00022, EC 3.2.1.52). Catalysed by beta-N-acetylhexosaminidase: Psuf_047270, Psuf_062740, Psuf_014750; hexosaminidase: nagZ (Psuf_057130).
N-Acetylmuramic acid 6-phosphate <=> N-Acetyl-D-glucosamine 6-phosphate. (R)-Lactate + N-Acetyl-D-glucosamine 6-phosphate <=> N-Acetylmuramic acid 6-phosphate + H2O (R08555, EC 4.2.1.126). Catalysed by N-acetylmuramic acid 6-phosphate etherase: murQ (Psuf_045760).
alpha-D-Glucose 6-phosphate <=> beta-D-Fructose 6-phosphate (R02740, EC 5.3.1.9). Catalysed by glucose-6-phosphate isomerase: pgi2 (Psuf_045190), pgi (Psuf_007480); glucose/mannose-6-phosphate isomerase: Psuf_023610.
alpha-D-Glucose 6-phosphate <=> D-Fructose 6-phosphate (R13199, EC 5.3.1.9). Catalysed by glucose-6-phosphate isomerase: pgi2, pgi; glucose/mannose-6-phosphate isomerase: Psuf_023610.
1,4-beta-D-Xylan => D-Xylose. D-Xylose + 1,4-beta-D-Xylan <=> 1,4-beta-D-Xylan + H2O (R01433, EC 3.2.1.37). Catalysed by xylan 1,4-beta-xylosidase: Psuf_077570, Psuf_001560, xynB2 (Psuf_009350).
Arabinan => L-Arabinose. Arabinan + H2O <=> Arabinan + L-Arabinose (R01762, EC 3.2.1.55). Catalysed by alpha-L-arabinofuranosidase: Psuf_069880, Psuf_074570.
D-Fructose => D-Fructose 6-phosphate. ATP + D-Fructose <=> ADP + D-Fructose 6-phosphate (R00760, EC 2.7.1.4). Catalysed by fructokinase: Psuf_039960, scrK (Psuf_084670).

Other genes on the map
Psuf_064300: hypothetical protein [K02472; EC 1.1.1.336]
Psuf_046950: hypothetical protein [K02472; EC 1.1.1.336]
Psuf_011490: UDP-N-acetyl-D-glucosamine dehydrogenase [K13015; EC 1.1.1.136]
capE (Psuf_011550): NAD-dependent epimerase/dehydratase family protein [K15894; EC 4.2.1.115]

Modules complete in this genome
UDP-Glc biosynthesis, Glc => UDP-Glc (M00549)
UDP-GlcNAc biosynthesis, prokaryotes, Fru-6P => UDP-GlcNAc (M00909)
UDP-MurNAc biosynthesis, Fru-6P => UDP-MurNAc (M00995)
GDP-D-Rha4N biosynthesis, Fru-6P => GDP-D-Rha4N (M01006)
GDP-Man biosynthesis, Fru-6P => GDP-Man (M01000)
